Organism: Quercus lobata
Source: MapMan bin assignment (PLAZA 5.0)

Genes assigned to this bin (3):
- LOC115985382 (sm-like protein LSM1B)
- LSM1A (Small nuclear ribonucleoprotein family protein)
- LSM1B (Small nuclear ribonucleoprotein family protein)

MapMan bin: RNA processing > pre-mRNA splicing > U6-associated LSm accessory ribonucleoprotein complex > component LSm1
Identifier: 16.2.3.1
Parent bin: RNA processing > pre-mRNA splicing > U6-associated LSm accessory ribonucleoprotein complex
